Glucocorticoid biosynthesis in Homo sapiens
Subsystem of ecHumanGEM (ecModels, model), a genome-scale metabolic model of Homo sapiens. It holds 36 reactions and 8 genes.

1. (arm)
   NAD+ + pregnenolone -> pmet_HMR_1979  (cytosol)
   Genes: HSD3B1 or HSD3B2

2. (No1)
   0.0023148 prot_P14060 + pmet_HMR_1979 -> H+ + NADH + pregn-5-ene-3,20-dione  (cytosol)
   Genes: HSD3B1

3. (arm)
   pregn-5-ene-3,20-dione -> pmet_HMR_1980  (cytosol)
   Genes: HSD3B1 or HSD3B2

4. (No1)
   5.6805e-08 prot_P14060 + pmet_HMR_1980 -> progesterone  (cytosol)
   Genes: HSD3B1

5. (No1)
   H+ + NADPH + O2 + progesterone + 0.0057511 prot_P05093 -> 17alpha-hydroxyprogesterone + H2O + NADP+  (cytosol)
   Genes: CYP17A1

6. (arm)
   17alpha-hydroxyprogesterone + NADPH + O2 -> pmet_HMR_1985  (cytosol)
   Genes: CYP17A1 or BCO2

7. (No1)
   2.1701e-06 prot_P05093 + pmet_HMR_1985 -> 4-androstene-3,17-dione + acetate + H2O + NADP+  (cytosol)
   Genes: CYP17A1

8. (No2)
   0.052411 prot_Q9BYV7 + pmet_HMR_1985 -> 4-androstene-3,17-dione + acetate + H2O + NADP+  (cytosol)
   Genes: BCO2

9. (No1)
   17alpha-hydroxyprogesterone + H+ + NADPH + O2 + 6.9444e-05 prot_P08686 -> 11-deoxycortisol + H2O + NADP+  (cytosol)
   Genes: CYP21A2

10. (No2)
   5.6805e-08 prot_P26439 + pmet_HMR_1980 -> progesterone  (cytosol)
   Genes: HSD3B2

11. (No2)
   0.0023148 prot_P26439 + pmet_HMR_1979 -> H+ + NADH + pregn-5-ene-3,20-dione  (cytosol)
   Genes: HSD3B2

12. (arm)
   11-deoxycortisol + H+ + NADPH + O2 -> pmet_HMR_1995  (mitochondria)
   Genes: CYP11B1 or CYP11B2

13. (No1)
   0.0016633 prot_P15538 [cytosol] + pmet_HMR_1995 [mitochondria] -> cortisol [mitochondria] + H2O [mitochondria] + NADP+ [mitochondria]
   Genes: CYP11B1

14. (arm)
   cortisol + H+ + 2 NADPH + O2 -> pmet_HMR_2000  (mitochondria)
   Genes: CYP17A1 or CYP11B1 or CYP11B2 or BCO2

15. (No1)
   2.1701e-06 prot_P05093 [cytosol] + pmet_HMR_2000 [mitochondria] -> 11beta-hydroxyandrost-4-ene-3,17-dione [mitochondria] + acetate [mitochondria] + 2 H2O [mitochondria] + 2 NADP+ [mitochondria]
   Genes: CYP17A1

16. (No2)
   0.00018769 prot_P15538 [cytosol] + pmet_HMR_2000 [mitochondria] -> 11beta-hydroxyandrost-4-ene-3,17-dione [mitochondria] + acetate [mitochondria] + 2 H2O [mitochondria] + 2 NADP+ [mitochondria]
   Genes: CYP11B1

17. (No3)
   0.00018769 prot_P19099 [cytosol] + pmet_HMR_2000 [mitochondria] -> 11beta-hydroxyandrost-4-ene-3,17-dione [mitochondria] + acetate [mitochondria] + 2 H2O [mitochondria] + 2 NADP+ [mitochondria]
   Genes: CYP11B2

18. (No4)
   0.052411 prot_Q9BYV7 [cytosol] + pmet_HMR_2000 [mitochondria] -> 11beta-hydroxyandrost-4-ene-3,17-dione [mitochondria] + acetate [mitochondria] + 2 H2O [mitochondria] + 2 NADP+ [mitochondria]
   Genes: BCO2

19. (No2)
   0.0016633 prot_P19099 [cytosol] + pmet_HMR_1995 [mitochondria] -> cortisol [mitochondria] + H2O [mitochondria] + NADP+ [mitochondria]
   Genes: CYP11B2

20. (No1)
   cortisol + NADP+ + 0.001462 prot_P28845 -> cortisone + H+ + NADPH  (cytosol)
   Genes: HSD11B1

21. (arm)
   cortisol + H+ + 2 NADPH + O2 -> pmet_HMR_1999  (cytosol)
   Genes: CYP17A1 or CYP11B1 or CYP11B2 or BCO2

22. (No1)
   2.1701e-06 prot_P05093 + pmet_HMR_1999 -> 11beta-hydroxyandrost-4-ene-3,17-dione + acetate + 2 H2O + 2 NADP+  (cytosol)
   Genes: CYP17A1

23. (No2)
   0.00018769 prot_P15538 + pmet_HMR_1999 -> 11beta-hydroxyandrost-4-ene-3,17-dione + acetate + 2 H2O + 2 NADP+  (cytosol)
   Genes: CYP11B1

24. (No3)
   0.00018769 prot_P19099 + pmet_HMR_1999 -> 11beta-hydroxyandrost-4-ene-3,17-dione + acetate + 2 H2O + 2 NADP+  (cytosol)
   Genes: CYP11B2

25. (No4)
   0.052411 prot_Q9BYV7 + pmet_HMR_1999 -> 11beta-hydroxyandrost-4-ene-3,17-dione + acetate + 2 H2O + 2 NADP+  (cytosol)
   Genes: BCO2

26. (arm)
   cortisol + H+ + 2 NADPH + O2 -> pmet_HMR_2001  (endoplasmic reticulum)
   Genes: CYP17A1 or CYP11B1 or CYP11B2 or BCO2

27. (No1)
   2.1701e-06 prot_P05093 [cytosol] + pmet_HMR_2001 [endoplasmic reticulum] -> 11beta-hydroxyandrost-4-ene-3,17-dione [endoplasmic reticulum] + acetate [endoplasmic reticulum] + 2 H2O [endoplasmic reticulum] + 2 NADP+ [endoplasmic reticulum]
   Genes: CYP17A1

28. (reversible) (arm)
   4-androstene-3,17-dione + acetate + H2O + NADP+ -> pmet_HMR_1987_REV  (endoplasmic reticulum)
   Genes: CYP17A1 or BCO2

29. (reversible) (No1)
   2.1701e-06 prot_P05093 [cytosol] + pmet_HMR_1987_REV [endoplasmic reticulum] -> 17alpha-hydroxyprogesterone [endoplasmic reticulum] + NADPH [endoplasmic reticulum] + O2 [endoplasmic reticulum]
   Genes: CYP17A1

30. (arm)
   17alpha-hydroxyprogesterone + NADPH + O2 -> pmet_HMR_1987  (endoplasmic reticulum)
   Genes: CYP17A1 or BCO2

31. (No1)
   2.1701e-06 prot_P05093 [cytosol] + pmet_HMR_1987 [endoplasmic reticulum] -> 4-androstene-3,17-dione [endoplasmic reticulum] + acetate [endoplasmic reticulum] + H2O [endoplasmic reticulum] + NADP+ [endoplasmic reticulum]
   Genes: CYP17A1

32. (No2)
   0.052411 prot_Q9BYV7 [cytosol] + pmet_HMR_1987 [endoplasmic reticulum] -> 4-androstene-3,17-dione [endoplasmic reticulum] + acetate [endoplasmic reticulum] + H2O [endoplasmic reticulum] + NADP+ [endoplasmic reticulum]
   Genes: BCO2

33. (reversible) (No2)
   0.052411 prot_Q9BYV7 [cytosol] + pmet_HMR_1987_REV [endoplasmic reticulum] -> 17alpha-hydroxyprogesterone [endoplasmic reticulum] + NADPH [endoplasmic reticulum] + O2 [endoplasmic reticulum]
   Genes: BCO2

34. (No2)
   0.00018769 prot_P15538 [cytosol] + pmet_HMR_2001 [endoplasmic reticulum] -> 11beta-hydroxyandrost-4-ene-3,17-dione [endoplasmic reticulum] + acetate [endoplasmic reticulum] + 2 H2O [endoplasmic reticulum] + 2 NADP+ [endoplasmic reticulum]
   Genes: CYP11B1

35. (No3)
   0.00018769 prot_P19099 [cytosol] + pmet_HMR_2001 [endoplasmic reticulum] -> 11beta-hydroxyandrost-4-ene-3,17-dione [endoplasmic reticulum] + acetate [endoplasmic reticulum] + 2 H2O [endoplasmic reticulum] + 2 NADP+ [endoplasmic reticulum]
   Genes: CYP11B2

36. (No4)
   0.052411 prot_Q9BYV7 [cytosol] + pmet_HMR_2001 [endoplasmic reticulum] -> 11beta-hydroxyandrost-4-ene-3,17-dione [endoplasmic reticulum] + acetate [endoplasmic reticulum] + 2 H2O [endoplasmic reticulum] + 2 NADP+ [endoplasmic reticulum]
   Genes: BCO2